EMBL GEMs Haemophilus haemoglobinophilus CCUG 3714: Folate Metabolism
Organism: Haemophilus haemoglobinophilus CCUG 3714
10 reactions and 6 genes.
The model file names no subsystems; reactions are grouped by the subsystem or pathway that their identifiers have in BiGG, VMH, KEGG or MetaCyc, so a group may be only a fragment of its pathway.

1. Glycolaldehyde dehydrogenase (GCALDD), EC 1.2.1.21
   Glycolaldehyde + H2O + NAD+ -> Glycolate + 2 H+ + NADH  (cytosol)

2. 2-amino-4-hydroxy-6-hydroxymethyldihydropteridine diphosphokinase (HPPK)
   ATP + 2 Amino 4 hydroxy 6 hydroxymethyl 7 8 dihydropteridine -> AMP + H+ + 2 Amino 4 hydroxy 6 hydroxymethyl 7 8 dihydropteridine diphosphate  (cytosol)

3. Dihydropteroate synthase (FOLD3), EC 2.5.1.15
   4-Aminobenzoate + 2 Amino 4 hydroxy 6 hydroxymethyl 7 8 dihydropteridine diphosphate -> Dihydropteroate + Diphosphate  (cytosol)
   Genes: WP_078218657.1

4. Methylenetetrahydrofolate dehydrogenase (NADP) (MTHFD), EC 1.5.1.5
   5,10-Methylenetetrahydrofolate + NADP+ <-> 5,10-Methenyltetrahydrofolate + NADPH  (cytosol)
   Genes: WP_078218214.1

5. Methenyltetrahydrofolate cyclohydrolase (MTHFC), EC 3.5.4.9
   H2O + 5,10-Methenyltetrahydrofolate <-> 10-Formyltetrahydrofolate + H+  (cytosol)
   Genes: WP_078218214.1

6. Formyltetrahydrofolate deformylase (FTHFD), EC 3.5.1.10
   10-Formyltetrahydrofolate + H2O -> Formate + H+ + 5,6,7,8-Tetrahydrofolate  (cytosol)
   Genes: WP_078217650.1

7. Tetrahydrofolate aminomethyltransferase (THFAT), EC 2.1.2.10
   H2O + 5,10-Methenyltetrahydrofolate -> 5-Formyltetrahydrofolate + H+  (cytosol)
   Genes: WP_078218842.1

8. Aminomethyltransferase (FOMETRi), EC 2.1.2.10
   5-Formyltetrahydrofolate + H+ -> H2O + 5,10-Methenyltetrahydrofolate  (cytosol)
   Genes: WP_078217812.1

9. 5,10-methylenetetrahydrofolate reductase (NADH) (MTHFR2), EC 1.5.1.20
   2 H+ + 5,10-Methylenetetrahydrofolate + NADH -> 5-Methyltetrahydrofolate + NAD+  (cytosol)
   Genes: WP_078217635.1

10. 5,10-methylenetetrahydrofolate reductase (NADH) (MTHFR2_1), EC 1.5.1.20
   H+ + 5,10-Methylenetetrahydrofolate + NADH -> 5-Methyltetrahydrofolate + NAD+  (cytosol)
   Genes: WP_078217635.1